Organism: Xenorhabdus khoisanae. Proteins placed by automatic annotation (unreviewed entries).

Sub-pathway: pyridoxal 5'-phosphate from pyridoxal
Step 1 of 1: pyridoxal kinase (EC 2.7.1.35). Genes: pdxY (AB204_07790, A0A0J5FTQ5)
  pyridoxal + ATP = pyridoxal 5'-phosphate + ADP + H(+) [RHEA:10224]

Sub-pathway: pyridoxal 5'-phosphate from pyridoxine 5'-phosphate
Step 1 of 1: pyridoxal 5'-phosphate synthase (EC 1.4.3.5). Genes: pdxH (AB204_07780, A0A0J5FU37)
  pyridoxine 5'-phosphate + O2 = pyridoxal 5'-phosphate + H2O2 [RHEA:15149]
  pyridoxamine 5'-phosphate + O2 + H2O = pyridoxal 5'-phosphate + H2O2 + NH4(+) [RHEA:15817]

Pathway: pyridoxal 5'-phosphate salvage (cofactor metabolism) in Xenorhabdus khoisanae.
